A KEGG organism pathway
Organism: Babylonia areolata (ivory shell) (Eukaryotes > Animals > other Protostomes > Mollusks)
Genes are placed on KEGG's reference pathway by orthology. The organism may not use every step.
Only part of this genome's gene assignments is listed here.

## Reaction sequence 1 (genes listed for only part of it)
1) trans,trans-Farnesyl diphosphate => Presqualene diphosphate. 2 trans,trans-Farnesyl diphosphate <=> Diphosphate + Presqualene diphosphate (R00702, EC 2.5.1.21). Catalysed by farnesyl-diphosphate farnesyltransferase: 143291191.
2) Presqualene diphosphate => Squalene. Presqualene diphosphate + NADPH + H+ <=> Diphosphate + Squalene + NADP+ (R02872, EC 2.5.1.21). Catalysed by farnesyl-diphosphate farnesyltransferase: 143291191.
3) Squalene => (S)-2,3-Epoxysqualene. Reaction R02874.
4) (S)-2,3-Epoxysqualene <=> Lanosterol (R03199, EC 5.4.99.7). Catalysed by lanosterol synthase: 143293531.
5) Lanosterol => 4,4-Dimethyl-5alpha-cholesta-8,14,24-trien-3beta-ol. Lanosterol + 3 [Reduced NADPH---hemoprotein reductase] + 3 Oxygen <=> 4,4-Dimethyl-5alpha-cholesta-8,14,24-trien-3beta-ol + Formate + 3 [Oxidized NADPH---hemoprotein reductase] + 4 H2O (R05640, EC 1.14.14.154). Catalysed by sterol 14alpha-demethylase: 143294361.
6) 4,4-Dimethyl-5alpha-cholesta-8,14,24-trien-3beta-ol => 14-Demethyllanosterol. 14-Demethyllanosterol + NADP+ <=> 4,4-Dimethyl-5alpha-cholesta-8,14,24-trien-3beta-ol + NADPH + H+ (R05639, EC 1.3.1.70). Catalysed by Delta14-sterol reductase (lamin-B receptor): 143296696.
7) 14-Demethyllanosterol => 4alpha-Methylzymosterol-4-carboxylate. 14-Demethyllanosterol + 6 Ferrocytochrome b5 + 3 Oxygen + 6 H+ <=> 4alpha-Methylzymosterol-4-carboxylate + 6 Ferricytochrome b5 + 4 H2O (R07509, EC 1.14.18.9). Catalysed by methylsterol monooxygenase: 143290283.
8) 4alpha-Methylzymosterol-4-carboxylate => 3-Keto-4-methylzymosterol. 4alpha-Methylzymosterol-4-carboxylate + NADP+ <=> 3-Keto-4-methylzymosterol + NADPH + H+ + CO2 (R07494, EC 1.1.1.170). Catalysed by sterol-4alpha-carboxylate 3-dehydrogenase (decarboxylating): 143298748.
9) 3-Keto-4-methylzymosterol => 4alpha-Methylzymosterol. 3-Keto-4-methylzymosterol + NADPH + H+ <=> 4alpha-Methylzymosterol + NADP+ (R07495, EC 1.1.1.270). Catalysed by 17beta-estradiol 17-dehydrogenase / 3beta-hydroxysteroid 3-dehydrogenase: 143293610.
10) 4alpha-Methylzymosterol => 4alpha-Carboxy-5alpha-cholesta-8,24-dien-3beta-ol. 4alpha-Methylzymosterol + 6 Ferrocytochrome b5 + 3 Oxygen + 6 H+ <=> 4alpha-Carboxy-5alpha-cholesta-8,24-dien-3beta-ol + 6 Ferricytochrome b5 + 4 H2O (R12403, EC 1.14.18.9). Catalysed by methylsterol monooxygenase: 143290283.
11) 4alpha-Carboxy-5alpha-cholesta-8,24-dien-3beta-ol => Zymosterone. 4alpha-Carboxy-5alpha-cholesta-8,24-dien-3beta-ol + NADP+ <=> Zymosterone + NADPH + H+ + CO2 (R12404, EC 1.1.1.170). Catalysed by sterol-4alpha-carboxylate 3-dehydrogenase (decarboxylating): 143298748.
12) Zymosterone => Zymosterol. Zymosterone + NADPH + H+ <=> Zymosterol + NADP+ (R12405, EC 1.1.1.270). Catalysed by 17beta-estradiol 17-dehydrogenase / 3beta-hydroxysteroid 3-dehydrogenase: 143293610.
13) Zymosterol <=> 5alpha-Cholest-8-en-3beta-ol. Zymosterol + NADPH + H+ <=> 5alpha-Cholest-8-en-3beta-ol + NADP+ (R07498, EC 1.3.1.72). Catalysed by Delta24-sterol reductase: 143280175.
14) 5alpha-Cholest-8-en-3beta-ol => Lathosterol. Lathosterol <=> 5alpha-Cholest-8-en-3beta-ol (R03353, EC 5.3.3.5). Catalysed by cholestenol Delta-isomerase: 143285196.
15) Lathosterol => 7-Dehydrocholesterol. Lathosterol + 2 Ferrocytochrome b5 + Oxygen + 2 H+ <=> 7-Dehydrocholesterol + 2 Ferricytochrome b5 + 2 H2O (R07215, EC 1.14.19.20). Catalysed by Delta7-sterol 5-desaturase: 143291591.
16) 7-Dehydrocholesterol => Cholesterol. Reaction R01451 or R01456.

## Further reactions
* Obtusifoliol => 4alpha-Methyl-5alpha-ergosta-8,14,24(28)-trien-3beta-ol. Obtusifoliol + 3 [Reduced NADPH---hemoprotein reductase] + 3 Oxygen <=> 4alpha-Methyl-5alpha-ergosta-8,14,24(28)-trien-3beta-ol + Formate + 3 [Oxidized NADPH---hemoprotein reductase] + 4 H2O (R05731, EC 1.14.14.154). Catalysed by sterol 14alpha-demethylase: 143294361.
* 4alpha-Methylfecosterol <=> 24-Methylenelophenol (R07484, EC 5.3.3.5). Catalysed by cholestenol Delta-isomerase: 143285196.
* Delta7-Avenasterol => 5-Dehydroavenasterol. Delta7-Avenasterol + 2 Ferrocytochrome b5 + Oxygen + 2 H+ <=> 5-Dehydroavenasterol + 2 Ferricytochrome b5 + 2 H2O (R07486, EC 1.14.19.20). Catalysed by Delta7-sterol 5-desaturase: 143291591.
* Isofucosterol => beta-Sitosterol. Isofucosterol + NADPH + H+ <=> beta-Sitosterol + NADP+ (R07488, EC 1.3.1.-). Catalysed by Delta24-sterol reductase: 143280175.
* Episterol => 5-Dehydroepisterol. Episterol + 2 Ferrocytochrome b5 + Oxygen + 2 H+ <=> 5-Dehydroepisterol + 2 Ferricytochrome b5 + 2 H2O (R07491, EC 1.14.19.20). Catalysed by Delta7-sterol 5-desaturase: 143291591.
* 24-Methylenecholesterol => Campesterol. 24-Methylenecholesterol + NADPH + H+ <=> Campesterol + NADP+ (R07493, EC 1.3.1.-). Catalysed by Delta24-sterol reductase: 143280175.
* Episterol => 5,7,24(28)-Ergostatrienol. Episterol + 2 Ferrocytochrome b5 + Oxygen + 2 H+ <=> 5,7,24(28)-Ergostatrienol + 2 Ferricytochrome b5 + 2 H2O (R07505). Catalysed by Delta7-sterol 5-desaturase: 143291591.
* 24-Methylenecholesterol => 24-epi-Campesterol. 24-Methylenecholesterol + NADPH + H+ <=> 24-epi-Campesterol + NADP+ (R11096, EC 1.3.1.-). Catalysed by Delta24-sterol reductase: 143280175.
* Lanosterol <=> 24,25-Dihydrolanosterol. Lanosterol + NADPH + H+ <=> 24,25-Dihydrolanosterol + NADP+ (R03689, EC 1.3.1.72). Catalysed by Delta24-sterol reductase: 143280175.
* Lanosterol => 4,4-Dimethyl-5alpha-cholesta-8,14,24-trien-3beta-ol. Lanosterol + 6 Reduced ferredoxin + 6 H+ + 3 Oxygen <=> 4,4-Dimethyl-5alpha-cholesta-8,14,24-trien-3beta-ol + Formate + 6 Oxidized ferredoxin + 4 H2O (R12323, EC 1.14.15.36). Catalysed by sterol 14alpha-demethylase: 143294361.
* 14-Demethyllanosterol <=> 4,4-Dimethyl-5alpha-cholesta-8-en-3beta-ol. 14-Demethyllanosterol + NADPH + H+ <=> 4,4-Dimethyl-5alpha-cholesta-8-en-3beta-ol + NADP+ (R07499, EC 1.3.1.72). Catalysed by Delta24-sterol reductase: 143280175.
* Zymosterol <=> 5alpha-Cholesta-7,24-dien-3beta-ol (R04804, EC 5.3.3.5). Catalysed by cholestenol Delta-isomerase: 143285196.
* 7-Dehydrodesmosterol <=> 7-Dehydrocholesterol. 7-Dehydrodesmosterol + NADPH + H+ <=> 7-Dehydrocholesterol + NADP+ (R07507, EC 1.3.1.72). Catalysed by Delta24-sterol reductase: 143280175.
* Lathosterol <=> 5alpha-Cholesta-7,24-dien-3beta-ol. Lathosterol + NADP+ <=> 5alpha-Cholesta-7,24-dien-3beta-ol + NADPH + H+ (R05703, EC 1.3.1.72). Catalysed by Delta24-sterol reductase: 143280175.
* Cholesterol <=> Desmosterol. Cholesterol + NADP+ <=> Desmosterol + H+ + NADPH (R01457, EC 1.3.1.72). Catalysed by Delta24-sterol reductase: 143280175.

Name of this pathway: Steroid biosynthesis - Babylonia areolata (ivory shell)
KEGG pathway barl00100
Class: Metabolism > Lipid metabolism
